MapMan bin: Protein biosynthesis > organelle machinery > translation elongation > elongation factor (EF-Ts)
Species: Lotus japonicus
Database: MapMan bin assignment (MapMan store resource 543)
Identifier: 17.6.4.2
Parent bin: Protein biosynthesis > organelle machinery > translation elongation

Genes assigned to this bin (2):
- lotjagi2g1v0220500
- lotjagi2g1v0237800
